# Cytoskeleton organisation > microfilament network > actin organisation > regulator protein (SCAB)

Organism: Triticum aestivum
Source: MapMan bin assignment (PLAZA 5.0)

Genes assigned to this bin (9):
- LOC123102226 (stomatal closure-related actin-binding protein 1)
- LOC123079480 (stomatal closure-related actin-binding protein 1)
- LOC123051884 (stomatal closure-related actin-binding protein 1)
- LOC123044003 (stomatal closure-related actin-binding protein 1)
- LOC123062342 (stomatal closure-related actin-binding protein 1)
- LOC123119413 (stomatal closure-related actin-binding protein 1)
- LOC123110404 (stomatal closure-related actin-binding protein 1)
- LOC123187760 (stomatal closure-related actin-binding protein 1)
- LOC123071113 (stomatal closure-related actin-binding protein 1)

Identifier: 20.2.3.1
Parent bin: Cytoskeleton organisation > microfilament network > actin organisation
